MapMan bin: Vesicle trafficking > post-Golgi trafficking > vesicle tethering > TRAPP-III-complex-specific components > component TRAPPC8/TRS85
Species: Zea mays
Database: MapMan bin assignment (PLAZA 5.0)
Identifier: 22.3.4.7.1
Parent bin: Vesicle trafficking > post-Golgi trafficking > vesicle tethering > TRAPP-III-complex-specific components

Genes assigned to this bin (1):
- LOC103644142 (trafficking protein particle complex subunit 8)
